Pathway: Butanoate metabolism - Thauera humireducens Piv1
KEGG pathway thau00650
Organism: Thauera humireducens Piv1 (Prokaryotes > Bacteria > Betaproteobacteria > Thauera)
Genes are placed on KEGG's reference pathway by orthology. The organism may not use every step.
Class: Metabolism > Carbohydrate metabolism

## Reactions
- Acetyl-CoA <=> Acetoacetyl-CoA. 2 Acetyl-CoA <=> CoA + Acetoacetyl-CoA (R00238, EC 2.3.1.9). Catalysed by acetyl-CoA C-acetyltransferase: pcaF (C4PIVTH_0751), atoB (C4PIVTH_0889), bktB (C4PIVTH_3454).
- (S)-3-Hydroxy-3-methylglutaryl-CoA => Acetoacetate + Acetyl-CoA. (S)-3-Hydroxy-3-methylglutaryl-CoA <=> Acetyl-CoA + Acetoacetate (R01360, EC 4.1.3.4). Catalysed by hydroxymethylglutaryl-CoA lyase: liuE (C4PIVTH_0808).
- Succinate semialdehyde => Succinate. Succinate semialdehyde + NAD+ + H2O <=> Succinate + NADH + H+ (R00713, EC 1.2.1.16). Catalysed by succinate-semialdehyde dehydrogenase / glutarate-semialdehyde dehydrogenase: gabD (C4PIVTH_2440).
- Succinate semialdehyde => Succinate. Succinate semialdehyde + NADP+ + H2O <=> Succinate + NADPH + H+ (R00714, EC 1.2.1.16, 1.2.1.79). Catalysed by succinate-semialdehyde dehydrogenase / glutarate-semialdehyde dehydrogenase: gabD.
- Acetoacetate => Acetoacetyl-CoA. ATP + Acetoacetate + CoA <=> AMP + Diphosphate + Acetoacetyl-CoA (R01357, EC 6.2.1.16). Catalysed by acetoacetyl-CoA synthetase: acsA (C4PIVTH_4055).
- Succinate <=> Fumarate. Quinone + Succinate <=> Hydroquinone + Fumarate (R02164, EC 1.3.5.1). Catalysed by succinate dehydrogenase flavoprotein subunit: sdhA (C4PIVTH_3341); succinate dehydrogenase iron-sulfur subunit: sdhB (C4PIVTH_2900), sdhB (C4PIVTH_3342); succinate dehydrogenase cytochrome b subunit: C4PIVTH_2898, sdhC (C4PIVTH_3339); succinate dehydrogenase membrane anchor subunit: C4PIVTH_2899, sdhD (C4PIVTH_3340).
- (R)-Malate <=> Pyruvate. (R)-Malate + NAD+ <=> Pyruvate + CO2 + NADH + H+ (R00215, EC 1.1.1.83). Catalysed by tartrate dehydrogenase/decarboxylase / D-malate dehydrogenase: dmlA (C4PIVTH_2723).
- Pyruvate => (S)-2-Acetolactate. (S)-2-Acetolactate + CO2 <=> 2 Pyruvate (R00226, EC 2.2.1.6). Catalysed by acetolactate synthase I/II/III large subunit: ilvB (C4PIVTH_0189), ilvI (C4PIVTH_2506); acetolactate synthase I/III small subunit: ilvN (C4PIVTH_0188), ilvH (C4PIVTH_2505).
- (R)-Acetoin <=> (R,R)-Butane-2,3-diol. (R,R)-Butane-2,3-diol + NAD+ <=> (R)-Acetoin + NADH + H+ (R02946, EC 1.1.1.4). Catalysed by (R,R)-butanediol dehydrogenase / meso-butanediol dehydrogenase / diacetyl reductase: bdhA (C4PIVTH_1442); meso-butanediol dehydrogenase / (S,S)-butanediol dehydrogenase / diacetyl reductase: butA (C4PIVTH_1445); alcohol / (R,R)-butanediol / aldehyde dehydrogenase: adh (C4PIVTH_2134).
- Diacetyl => (R)-Acetoin. (R)-Acetoin + NAD+ <=> Diacetyl + NADH + H+ (R02855, EC 1.1.1.303). Catalysed by (R,R)-butanediol dehydrogenase / meso-butanediol dehydrogenase / diacetyl reductase: bdhA; meso-butanediol dehydrogenase / (S,S)-butanediol dehydrogenase / diacetyl reductase: butA.
- Diacetyl => (S)-Acetoin. Diacetyl + NADH + H+ <=> (S)-Acetoin + NAD+ (R09078, EC 1.1.1.304). Catalysed by meso-butanediol dehydrogenase / (S,S)-butanediol dehydrogenase / diacetyl reductase: butA.
- (S)-Acetoin <=> (S,S)-Butane-2,3-diol. (S,S)-Butane-2,3-diol + NAD+ <=> (S)-Acetoin + NADH + H+ (R03707, EC 1.1.1.76). Catalysed by meso-butanediol dehydrogenase / (S,S)-butanediol dehydrogenase / diacetyl reductase: butA.
- Butanal => Butanoyl-CoA. Butanal + CoA + NAD+ <=> Butanoyl-CoA + NADH + H+ (R01172, EC 1.2.1.10, 1.2.1.87). Catalysed by acetaldehyde/propanal dehydrogenase: mhpF (C4PIVTH_2808), mhpF (C4PIVTH_4320), mhpF (C4PIVTH_4381).
- Butanoyl-CoA => Crotonoyl-CoA. Butanoyl-CoA + FAD <=> FADH2 + Crotonoyl-CoA (R01175, EC 1.3.8.1). Catalysed by butyryl-CoA dehydrogenase: mmgC (C4PIVTH_0888).
- Crotonoyl-CoA <=> (S)-3-Hydroxybutanoyl-CoA. (S)-3-Hydroxybutanoyl-CoA <=> Crotonoyl-CoA + H2O (R03026, EC 4.2.1.17). Catalysed by enoyl-CoA hydratase: paaF (C4PIVTH_0623), paaF (C4PIVTH_4332); 3-hydroxyacyl-CoA dehydrogenase / enoyl-CoA hydratase / 3-hydroxybutyryl-CoA epimerase: C4PIVTH_0750.
- (S)-3-Hydroxybutanoyl-CoA <=> Acetoacetyl-CoA. (S)-3-Hydroxybutanoyl-CoA + NAD+ <=> Acetoacetyl-CoA + NADH + H+ (R01975, EC 1.1.1.35). Catalysed by 3-hydroxyacyl-CoA dehydrogenase / enoyl-CoA hydratase / 3-hydroxybutyryl-CoA epimerase: C4PIVTH_0750; 3-hydroxyacyl-CoA dehydrogenase: C4PIVTH_0747, C4PIVTH_3550.
- (S)-3-Hydroxybutanoyl-CoA <=> Acetoacetyl-CoA. (S)-3-Hydroxybutanoyl-CoA + NADP+ <=> Acetoacetyl-CoA + NADPH + H+ (R01976, EC 1.1.1.157). Catalysed by 3-hydroxybutyryl-CoA dehydrogenase: hbd (C4PIVTH_0196).
- (S)-3-Hydroxybutanoyl-CoA <=> (R)-3-Hydroxybutanoyl-CoA (R03276, EC 5.1.2.3). Catalysed by 3-hydroxyacyl-CoA dehydrogenase / enoyl-CoA hydratase / 3-hydroxybutyryl-CoA epimerase: C4PIVTH_0750.
- (R)-3-Hydroxybutanoyl-CoA <=> Acetoacetyl-CoA. (R)-3-Hydroxybutanoyl-CoA + NADP+ <=> Acetoacetyl-CoA + NADPH + H+ (R01977, EC 1.1.1.36). Catalysed by acetoacetyl-CoA reductase: fabG (C4PIVTH_0202), fabG (C4PIVTH_0203).
- (R)-3-Hydroxybutanoyl-CoA <=> Crotonoyl-CoA. (R)-3-Hydroxybutanoyl-CoA <=> Crotonoyl-CoA + H2O (R03027, EC 4.2.1.55). Catalysed by 3-hydroxybutyryl-CoA dehydratase: phaJ (C4PIVTH_2251).
- (R)-3-Hydroxybutanoyl-CoA <=> Poly-beta-hydroxybutyrate. n (R)-3-Hydroxybutanoyl-CoA <=> Poly-beta-hydroxybutyrate + n CoA (R04254, EC 2.3.1.304). Catalysed by poly[(R)-3-hydroxyalkanoate] polymerase subunit PhaC: phaC (C4PIVTH_0204), phaC (C4PIVTH_0266), phaC (C4PIVTH_0894).
- Succinyl-CoA <=> Succinate. Succinyl-CoA + Acetate <=> Acetyl-CoA + Succinate (R10343, EC 2.8.3.18). Catalysed by succinyl-CoA:acetate CoA-transferase: C4PIVTH_2452.
- meso-2,3-Butanediol <=> (S)-Acetoin. meso-2,3-Butanediol + NAD+ <=> (S)-Acetoin + NADH + H+ (R10504, EC 1.1.1.-). Catalysed by (R,R)-butanediol dehydrogenase / meso-butanediol dehydrogenase / diacetyl reductase: bdhA.
- meso-2,3-Butanediol <=> (R)-Acetoin. meso-2,3-Butanediol + NAD+ <=> (R)-Acetoin + NADH + H+ (R10505, EC 1.1.1.-). Catalysed by meso-butanediol dehydrogenase / (S,S)-butanediol dehydrogenase / diacetyl reductase: butA.

## Compounds on the reference map, across all species
Pyruvate; Acetyl-CoA; L-Glutamate; 2-Oxoglutarate; Succinate; Succinyl-CoA; Fumarate; Methanol; Butanoyl-CoA; Acetoacetate; Acetone; Succinate semialdehyde; Butanoic acid; Acetoacetyl-CoA; 4-Aminobutanoate; (S)-3-Hydroxy-3-methylglutaryl-CoA; (R)-Malate; Diacetyl; (R)-Acetoin; Crotonoyl-CoA; 4-Hydroxybutanoic acid; (R)-3-Hydroxybutanoate; (S)-3-Hydroxybutanoyl-CoA; Maleic acid; Butanal; (S)-Acetoin; Propan-2-ol; Vinylacetyl-CoA; Glutaconyl-1-CoA; Butanoylphosphate; 2-Hydroxyglutarate; (R,R)-Butane-2,3-diol; (S,S)-Butane-2,3-diol; 2-Hydroxyglutaryl-CoA; (R)-3-Hydroxybutanoyl-CoA; (R)-3-((R)-3-Hydroxybutanoyloxy)butanoate; (S)-2-Acetolactate; 1-Butanol; Poly-beta-hydroxybutyrate; 3-Butynoate; 3-Butyn-1-al; 3-Butyn-1-ol; 4-Hydroxybutyryl-CoA; Methyl acetate; meso-2,3-Butanediol; Propane; Butane

## Related pathways
- Glycolysis / Gluconeogenesis; Citrate cycle (TCA cycle); Alanine, aspartate and glutamate metabolism; Arginine and proline metabolism; Pyruvate metabolism; Vitamin B6 metabolism
